L-kynurenine degradation in Nakamurella panacisegetis

Class: Amino-acid degradation. Proteins placed by automatic annotation (unreviewed entries).

Sub-pathway: L-alanine and anthranilate from L-kynurenine
Step 1 of 1: kynureninase (EC 3.7.1.3). Genes: SAMN04515671_2086 (A0A1H0MSS0)
  3-hydroxy-L-kynurenine + H2O = 3-hydroxyanthranilate + L-alanine + H(+) [RHEA:25143]
  L-kynurenine + H2O = anthranilate + L-alanine + H(+) [RHEA:16813]
